A KEGG organism pathway
Organism: Neoundibacterium parvum (Prokaryotes > Bacteria > Betaproteobacteria > Neoundibacterium)
Genes are placed on KEGG's reference pathway by orthology. The organism may not use every step.

## Reactions
3-Hydroxy-3-(4-methylpent-3-en-1-yl)glutaryl-CoA => 7-Methyl-3-oxo-6-octenoyl-CoA. 3-Hydroxy-3-(4-methylpent-3-en-1-yl)glutaryl-CoA <=> 7-Methyl-3-oxo-6-octenoyl-CoA + Acetate (R08090, EC 4.1.3.4). Catalysed by hydroxymethylglutaryl-CoA lyase: EJN92_08240.
7-Methyl-3-oxo-6-octenoyl-CoA => 5-Methylhex-4-enoyl-CoA. 7-Methyl-3-oxo-6-octenoyl-CoA + CoA <=> 5-Methylhex-4-enoyl-CoA + Acetyl-CoA (R08091, EC 2.3.1.16). Catalysed by acetyl-CoA acyltransferase: EJN92_12700, EJN92_20135.
(2E)-5-Methylhexa-2,4-dienoyl-CoA => 3-Hydroxy-5-methylhex-4-enoyl-CoA. (2E)-5-Methylhexa-2,4-dienoyl-CoA + H2O <=> 3-Hydroxy-5-methylhex-4-enoyl-CoA (R08093, EC 4.2.1.17). Catalysed by enoyl-CoA hydratase: EJN92_12455.
5-Methyl-3-oxo-4-hexenoyl-CoA => 3-Methylcrotonyl-CoA. 5-Methyl-3-oxo-4-hexenoyl-CoA + CoA <=> 3-Methylcrotonyl-CoA + Acetyl-CoA (R08095, EC 2.3.1.16). Catalysed by acetyl-CoA acyltransferase: EJN92_12700, EJN92_20135.
cis-2-Methyl-5-isopropylhexa-2,5-dienoyl-CoA => 3-Hydroxy-2,6-dimethyl-5-methylene-heptanoyl-CoA. cis-2-Methyl-5-isopropylhexa-2,5-dienoyl-CoA + H2O <=> 3-Hydroxy-2,6-dimethyl-5-methylene-heptanoyl-CoA (R06411, EC 4.2.1.17). Catalysed by enoyl-CoA hydratase: EJN92_12455.
trans-2-Methyl-5-isopropylhexa-2,5-dienoyl-CoA => 3-Hydroxy-2,6-dimethyl-5-methylene-heptanoyl-CoA. trans-2-Methyl-5-isopropylhexa-2,5-dienoyl-CoA + H2O <=> 3-Hydroxy-2,6-dimethyl-5-methylene-heptanoyl-CoA (R06412, EC 4.2.1.17). Catalysed by enoyl-CoA hydratase: EJN92_12455.

This pathway is Pinene, camphor and geraniol degradation - Neoundibacterium parvum.
KEGG pathway upv00907
Class: Metabolism > Metabolism of terpenoids and polyketides
